Target: ENSRNOG00000066949
Organism: Rattus norvegicus (translated from human by orthology)
Identifier: A0A8I6AEK3

Regulation collected from pathway and interaction resources:
Klrk1 acts on ENSRNOG00000066949 [Cellinker, HPRD, IntAct; PMID 23679194, 15240696, 19424970, 19658097]
Nr1i2 (Nuclear receptor subfamily 1 group I member 2) induces transcription of ENSRNOG00000066949 [HTRI, HTRIdb, DoRothEA confidence D; PMID 19129222]